Pantothenate and CoA biosynthesis in Enterobacter quasiroggenkampii
Subsystem of 2497436.3 (emmamglass/ProbioticsAndWomensHealth), a genome-scale metabolic model of Enterobacter quasiroggenkampii. It holds 15 reactions and 24 genes.
The model file names no subsystems; reactions are grouped by the subsystem or pathway that their identifiers have in BiGG, VMH, KEGG or MetaCyc, so a group may be only a fragment of its pathway.
Identifiers like lni:CWR52_06590 are KEGG genes, often of other species, which seem to stand in for this genome's matching genes.

1. Acetolactate Synthase, EC 2.2.1.6
   2 Pyruvate + H+ -> ALCTT + CO2  (cytosol)
   Genes: lni:CWR52_06590 or lni:CWR52_08620 or lni:CWR52_08625 or ern:BFV67_00150 or rub:GBA63_11955 or ern:BFV67_00145 or eau:DI57_19220 or ecls:LI67_023625

2. 2,3-Dihydroxy-3-Methylbutanoate:Nadp+ Oxidoreductase (Isomerizing), EC 1.1.1.86
   NADPH + H+ + ALCTT <-> NADP + 2,3-Dihydroxy-isovalerate  (cytosol)
   Genes: echg:FY206_23715

3. 2,3-Dihydroxy-3-methylbutanoate hydro-lyase, EC 4.2.1.9
   2,3-Dihydroxy-isovalerate -> H2O + 3-Methyl-2-oxobutanoate  (cytosol)
   Genes: ebg:FAI37_07510

4. 3-CH3-2-OXOBUTANOATE-OH-CH3-XFER-RXN, EC 2.1.2.11
   H2O + 3-Methyl-2-oxobutanoate + 5-10-Methylenetetrahydrofolate <-> Tetrahydrofolate + 2-Dehydropantoate  (cytosol)
   Genes: ern:BFV67_03725

5. (R)-Pantoate:NADP+ 2-oxidoreductase, EC 1.1.1.169
   Pantoate + NADP <-> 2-Dehydropantoate + NADPH + H+  (cytosol)
   Genes: ern:BFV67_05285 or sdz:Asd1617_00381 or ern:BFV67_04640

6. ATP:pantothenate 4'-phosphotransferase, EC 2.7.1.33, 2.7.1.34
   Pantetheine + ATP <-> Phosphopantetheine + ADP + H+  (cytosol)
   Genes: eau:DI57_17535

7. Dephospho-CoA nucleotidohydrolase, EC 3.6.1.9
   H2O + Dephospho-CoA <-> Phosphopantetheine + AMP + 2 H+  (cytosol)
   Genes: lni:CWR52_17150

8. [Acyl-carrier-protein] 4'-pantetheine-phosphohydrolase, EC 3.1.4.14
   H2O + ACP <-> apo-ACP + 2 H+ + Phosphopantetheine  (cytosol)
   Genes: eau:DI57_13840

9. Pantetheine-Phosphate Adenylyltransferase, EC 2.7.7.3
   ATP + Phosphopantetheine -> PPi + Dephospho-CoA  (cytosol)
   Genes: ern:BFV67_00485

10. Dephospho-Coa Kinase, EC 2.7.1.24
   ATP + Dephospho-CoA -> ADP + CoA + H+  (cytosol)
   Genes: lni:CWR52_08505 or asu:Asuc_0609

11. CoA:apo-[acyl-carrier-protein] pantetheinephosphotransferase, EC 2.7.8.-, 2.7.8.7
   apo-ACP + CoA <-> Adenosine 3-5-bisphosphate + ACP  (cytosol)
   Genes: ecls:LI67_018075 or orb:IPMB12_02670 or ahg:AHOG_18560

12. ATP:pantothenate 4'-phosphotransferase, EC 2.7.1.33
   ATP + PAN <-> ADP + H+ + 4-phosphopantothenate  (cytosol)
   Genes: eau:DI57_17535

13. (R)-4'-Phosphopantothenate:L-Cysteine Ligase, EC 6.3.2.5
   4-phosphopantothenate + CTP + L-Cysteine -> PPi + CMP + 2 H+ + (R)-4'-Phosphopantothenoyl-L-cysteine  (cytosol)
   Genes: ern:BFV67_00460

14. N-[(R)-4'-Phosphopantothenoyl]-L-cysteine carboxy-lyase, EC 4.1.1.36
   (R)-4'-Phosphopantothenoyl-L-cysteine + H+ -> CO2 + Phosphopantetheine  (cytosol)
   Genes: ern:BFV67_00460

15. ATP:pantothenate 4'-phosphotransferase, EC 2.7.1.33
   N-Pantothenoylcysteine + ATP <-> ADP + H+ + (R)-4'-Phosphopantothenoyl-L-cysteine  (cytosol)
   Genes: eau:DI57_17535